docosahexaenoate biosynthesis I (lower eukaryotes) in Ectocarpus subulatus
Subsystem of phaeogem Ectocarpus subulatus, a genome-scale metabolic model of Ectocarpus subulatus. It holds 5 reactions and 16 genes.

reaction | equation | compartment | EC | gene rule | PMID
RXN-12797 | a [glycerolipid](7Z,10Z,13Z,16Z,19Z)-docosapentaenoate + dioxygen + 2 a ferrocytochrome b5 + 2 H+ => a [glycerolipid]-(4Z,7Z,10Z,13Z,16Z,19Z)-docosahexaenoate + 2 a ferricytochrome b5 + 2 H2O | cytosol | - | (EsuBft479_8) or (EsuBft1286_9) | -
RXN-13443 | (5Z,8Z,11Z,14Z,17Z)-3-oxodocosapentaenoyl-CoA + NAD(P)H + H+ => (3R,5Z,8Z,11Z,14Z,17Z)-3-hydroxydocosapentaenoyl-CoA + NAD(P)+ | cytosol | - | (EsuBft2049_2) or (EsuBft637_5) | -
RXN-13444 | (3R,5Z,8Z,11Z,14Z,17Z)-3-hydroxydocosapentaenoyl-CoA => (2E,7Z,10Z,13Z,16Z,19Z)-docosahexaenoyl-CoA + H2O | cytosol | - | (EsuBft1297_16) or (EsuBft335_11) | -
RXN-13445 | (2E,7Z,10Z,13Z,16Z,19Z)-docosahexaenoyl-CoA + a reduced two electron carrier => (7Z,10Z,13Z,16Z,19Z)-docosapentaenoyl-CoA + an oxidized electron carrier | cytosol | - | (EsuBft275_20) or (EsuBft307_11) | -
RXN-17688 | a [glycerolipid]-(5Z,8Z,11Z,14Z,17Z)-icosapentaenoate + CoA <=> (5Z,8Z,11Z,14Z,17Z)-icosapentaenoyl-CoA + a glycerolipid | cytosol | - | (EsuBft2451_5) or (EsuBft532_7) or (EsuBft752_2) or (EsuBft1109_3) or (EsuBft533_5 and EsuBft525_22) or (EsuBft1348_7) or (EsuBft79_14) | -